MapMan bin: Amino acid metabolism > degradation > branched-chain amino acid > isovaleryl-CoA-dehydrogenase
Species: Galdieria sulphuraria
Database: MapMan bin assignment (Mercator4 X4, Ensembl Plants 39)
Identifier: 4.2.7.3
Parent bin: Amino acid metabolism > degradation > branched-chain amino acid

Genes assigned to this bin (1):
- Gasu_38940 (isovaleryl-CoA dehydrogenase)
